Organism: Halobacterium salinarum NRC-1. Proteins placed by automatic annotation (unreviewed entries).

Member: 2-(3-amino-3-carboxypropyl)histidine synthase (EC 2.5.1.108). Genes: VNG_0854C (Q9HR56)
  L-histidyl-[translation elongation factor 2] + S-adenosyl-L-methionine = 2-[(3S)-amino-3-carboxypropyl]-L-histidyl-[translation elongation factor 2] + S-methyl-5'-thioadenosine + H(+) [RHEA:36783]
Other members. Genes: cbiJ (VNG_1568G, Q9HPM0)

Pathway: peptidyl-diphthamide biosynthesis (protein modification) in Halobacterium salinarum NRC-1.
